MapMan bin: Amino acid metabolism > degradation > lysine > D-2-hydroxyglutarate synthase
Species: Cucumis sativus L.
Database: MapMan bin assignment (PLAZA 5.0)
Identifier: 4.2.4.3
Parent bin: Amino acid metabolism > degradation > lysine

Genes assigned to this bin (1):
- CsaV3_6G036150
